Aromatic Compound degradation in Saccharomonospora marina XMU15
Subsystem of EMBL GEMs Saccharomonospora marina XMU15, a genome-scale metabolic model of Saccharomonospora marina XMU15. It holds 12 reactions and 12 genes.
The model file names no subsystems; reactions are grouped by the subsystem or pathway that their identifiers have in BiGG, VMH, KEGG or MetaCyc, so a group may be only a fragment of its pathway.

1. 4-hydroxybenzoate--coenzyme A ligase, EC 6.2.1.27
   4-Hydroxybenzoate + ATP + CoA => AMP + Diphosphate + 4 hydroxybenoyl CoA  (cytosol)
   Genes: WP_009152859.1

2. 4-hydroxybenzoylCoA reducatse
   6 H+ + 4 hydroxybenoyl CoA + Ferredoxin (reduced form 4:2) => H2O + Benzoyl-CoA + Ferredoxin (oxidized form 4:2)  (cytosol)
   Genes: WP_009152780.1 and WP_009152781.1 and WP_009153420.1

3. Succinyl:benzoate CoA transferase
   4 H+ + Succinyl-CoA + Benzoate <=> Succinate + Benzoyl-CoA  (cytosol)
   Genes: WP_009155307.1

4. Benzylsuccinate CoA-transferase, EC 2.8.3.15
   Succinyl-CoA + Benzylsuccinate <=> Succinate + Benzylsuccinyl-CoA  (cytosol)
   Genes: WP_009153248.1 and WP_009153682.1

5. Succinyl:4-hydroxybenzoate CoA transferase
   4-Hydroxybenzoate + Succinyl-CoA <=> Succinate + 4 hydroxybenoyl CoA  (cytosol)
   Genes: WP_009155307.1

6. Benzyl alcohol dehydrogenase, EC 1.1.1.90
   NAD+ + Benzyl alcohol <=> H+ + NADH + Benzaldehyde  (cytosol)

7. Benzaldehyde dehydrogenase, EC 1.2.1.29
   H2O + NAD+ + Benzaldehyde => 2 H+ + NADH + Benzoate  (cytosol)
   Genes: WP_009152454.1

8. Benzoate CoA ligase, EC 6.2.1.25
   ATP + CoA + 4 H+ + Benzoate => AMP + Diphosphate + Benzoyl-CoA  (cytosol)
   Genes: WP_009152859.1

9. Benzylsuccinyl-CoA dehydrogenase
   FADH2 + E-Phenylitaconyl-CoA => FAD + Benzylsuccinyl-CoA  (cytosol)
   Genes: WP_009156257.1

10. Benzylsuccinate synthase, EC 4.1.99.11
   Fumarate + Toluene <=> Benzylsuccinate  (cytosol)

11. Phenylitaconyl-CoA hydratase, EC 4.2.1.-
   H2O + E-Phenylitaconyl-CoA <=> (Hydroxymethylphenyl)succinyl-CoA  (cytosol)
   Genes: WP_009156881.1

12. 2-[hydroxy(phenyl)methyl]-succinyl-CoA dehydrogenase
   NAD+ + (Hydroxymethylphenyl)succinyl-CoA <=> H+ + NADH + O-Succinylbenzoyl-CoA  (cytosol)
   Genes: WP_009151889.1 and WP_009154826.1